Organism: Roseivirga echinicomitans. Proteins placed by automatic annotation (unreviewed entries).

Sub-pathway: protein N(6)-(lipoyl)lysine from octanoyl-[acyl-carrier-protein]
Step 1 of 2: lipoyl(octanoyl) transferase (EC 2.3.1.181). Genes: lipB (AWN68_00405, A0A150XX30)
  octanoyl-[ACP] + L-lysyl-[protein] = N(6)-octanoyl-L-lysyl-[protein] + holo-[ACP] + H(+) [RHEA:17665]
Step 2 of 2: lipoyl synthase (EC 2.8.1.8). Genes: lipA (AWN68_06905, A0A150XDF7)
  [[Fe-S] cluster scaffold protein carrying a second [4Fe-4S](2+) cluster] + N(6)-octanoyl-L-lysyl-[protein] + 2 oxidized [2Fe-2S]-[ferredoxin] + 2 S-adenosyl-L-methionine + 4 H(+) = [[Fe-S] cluster scaffold protein] + N(6)-[(R)-dihydrolipoyl]-L-lysyl-[protein] + 4 Fe(3+) + 2 hydrogen sulfide + 2 5'-deoxyadenosine + 2 L-methionine + 2 reduced [2Fe-2S]-[ferredoxin] [RHEA:16585]

Pathway: protein lipoylation via endogenous pathway (protein modification) in Roseivirga echinicomitans.
